A KEGG organism pathway
Organism: Legionella antarctica (Prokaryotes > Bacteria > other Gammaproteobacteria > Legionella)
Genes are placed on KEGG's reference pathway by orthology. The organism may not use every step.
Only part of this genome's gene assignments is listed here.

Reaction sequence 1
1. Malonyl-[acyl-carrier protein] => Malonyl-[acp] methyl ester. S-Adenosyl-L-methionine + Malonyl-[acyl-carrier protein] <=> S-Adenosyl-L-homocysteine + Malonyl-[acp] methyl ester (R09543, EC 2.1.1.197). Catalysed by malonyl-CoA O-methyltransferase: bioC (TUM19329_29110).
2. Malonyl-[acp] methyl ester => 3-Ketoglutaryl-[acp] methyl ester. Malonyl-[acp] methyl ester + Malonyl-[acyl-carrier protein] <=> 3-Ketoglutaryl-[acp] methyl ester + CO2 + Acyl-carrier protein (R10115, EC 2.3.1.179, 2.3.1.41). Catalysed by 3-oxoacyl-[acyl-carrier-protein] synthase I: fabF_2 (TUM19329_03990), fabF_3 (TUM19329_04000), TUM19329_30190; 3-oxoacyl-[acyl-carrier-protein] synthase II: fabF_1 (TUM19329_02160), fabF1 (TUM19329_17040).
3. 3-Ketoglutaryl-[acp] methyl ester => 3-Hydroxyglutaryl-[acp] methyl ester. 3-Ketoglutaryl-[acp] methyl ester + NADPH + H+ <=> 3-Hydroxyglutaryl-[acp] methyl ester + NADP+ (R10116, EC 1.1.1.100). Catalysed by 3-oxoacyl-[acyl-carrier protein] reductase: fabG_1 (TUM19329_05900), ivdG (TUM19329_13370), fabG_2 (TUM19329_17020), TUM19329_30240.
4. 3-Hydroxyglutaryl-[acp] methyl ester => Enoylglutaryl-[acp] methyl ester. 3-Hydroxyglutaryl-[acp] methyl ester <=> Enoylglutaryl-[acp] methyl ester + H2O (R10117, EC 4.2.1.59). Catalysed by 3-hydroxyacyl-[acyl-carrier-protein] dehydratase: fabZ_1 (TUM19329_05450), fabZ_2 (TUM19329_30210).
5. Enoylglutaryl-[acp] methyl ester => Glutaryl-[acp] methyl ester. Enoylglutaryl-[acp] methyl ester + NADPH + H+ <=> Glutaryl-[acp] methyl ester + NADP+ (R10118, EC 1.3.1.10). Catalysed by enoyl-[acyl-carrier protein] reductase I: fabI (TUM19329_25630).
6. Glutaryl-[acp] methyl ester => 3-Ketopimeloyl-[acp] methyl ester. Glutaryl-[acp] methyl ester + Malonyl-[acyl-carrier protein] <=> 3-Ketopimeloyl-[acp] methyl ester + CO2 + Acyl-carrier protein (R10119, EC 2.3.1.179, 2.3.1.41). Catalysed by 3-oxoacyl-[acyl-carrier-protein] synthase I: fabF_2, fabF_3, TUM19329_30190; 3-oxoacyl-[acyl-carrier-protein] synthase II: fabF_1, fabF1.
7. 3-Ketopimeloyl-[acp] methyl ester => 3-Hydroxypimeloyl-[acp] methyl ester. 3-Ketopimeloyl-[acp] methyl ester + NADPH + H+ <=> 3-Hydroxypimeloyl-[acp] methyl ester + NADP+ (R10120, EC 1.1.1.100). Catalysed by 3-oxoacyl-[acyl-carrier protein] reductase: fabG_1, ivdG, fabG_2, TUM19329_30240.
8. 3-Hydroxypimeloyl-[acp] methyl ester => Enoylpimeloyl-[acp] methyl ester. 3-Hydroxypimeloyl-[acp] methyl ester <=> Enoylpimeloyl-[acp] methyl ester + H2O (R10121, EC 4.2.1.59). Catalysed by 3-hydroxyacyl-[acyl-carrier-protein] dehydratase: fabZ_1, fabZ_2.
9. Enoylpimeloyl-[acp] methyl ester => Pimeloyl-[acyl-carrier protein] methyl ester. Enoylpimeloyl-[acp] methyl ester + NADPH + H+ <=> Pimeloyl-[acyl-carrier protein] methyl ester + NADP+ (R10122, EC 1.3.1.10). Catalysed by enoyl-[acyl-carrier protein] reductase I: fabI.
10. Pimeloyl-[acyl-carrier protein] methyl ester => Pimeloyl-[acyl-carrier protein]. Pimeloyl-[acyl-carrier protein] methyl ester + H2O <=> Pimeloyl-[acyl-carrier protein] + Methanol (R09725, EC 3.1.1.85). Catalysed by pimeloyl-[acyl-carrier protein] methyl ester esterase: TUM19329_19790.

Reaction sequence 2
1. Pimeloyl-[acyl-carrier protein] => 8-Amino-7-oxononanoate. Pimeloyl-[acyl-carrier protein] + L-Alanine <=> 8-Amino-7-oxononanoate + Acyl-carrier protein + CO2 (R10124, EC 2.3.1.47). Catalysed by 8-amino-7-oxononanoate synthase: bioF (TUM19329_19780).
2. New starting compound: Pimeloyl-CoA => 8-Amino-7-oxononanoate. Pimeloyl-CoA + L-Alanine <=> 8-Amino-7-oxononanoate + CoA + CO2 (R03210, EC 2.3.1.47). Catalysed by 8-amino-7-oxononanoate synthase: bioF.
3. 8-Amino-7-oxononanoate => 7,8-Diaminononanoate. S-Adenosyl-L-methionine + 8-Amino-7-oxononanoate <=> S-Adenosyl-4-methylthio-2-oxobutanoate + 7,8-Diaminononanoate (R03231, EC 2.6.1.62). Catalysed by adenosylmethionine---8-amino-7-oxononanoate aminotransferase: bioA (TUM19329_19750).
4. 7,8-Diaminononanoate => Dethiobiotin. ATP + 7,8-Diaminononanoate + CO2 <=> ADP + Orthophosphate + Dethiobiotin (R03182, EC 6.3.3.3). Catalysed by dethiobiotin synthetase: bioD (TUM19329_19800).
5. Dethiobiotin => Biotin. Dethiobiotin + Sulfur donor + 2 S-Adenosyl-L-methionine + 2 e- + 2 H+ <=> Biotin + 2 L-Methionine + 2 5'-Deoxyadenosine (R01078, EC 2.8.1.6). Catalysed by biotin synthase: bioB (TUM19329_19770).

Further reactions
8-Amino-7-(carboxyamino)nonanoate => Dethiobiotin. 8-Amino-7-(carboxyamino)nonanoate + ATP <=> Dethiobiotin + ADP + Orthophosphate (R12934, EC 6.3.3.3). Catalysed by dethiobiotin synthetase: bioD.
Biotin => Biotinyl-5'-AMP. ATP + Biotin <=> Diphosphate + Biotinyl-5'-AMP (R01074, EC 6.3.4.15). Catalysed by BirA family transcriptional regulator, biotin operon repressor / biotin---[acetyl-CoA-carboxylase] ligase: birA (TUM19329_13490).
Biotinyl-5'-AMP => Holo-[carboxylase]. Biotinyl-5'-AMP + Apo-[carboxylase] <=> AMP + Holo-[carboxylase] (R05145, EC 6.3.4.15). Catalysed by BirA family transcriptional regulator, biotin operon repressor / biotin---[acetyl-CoA-carboxylase] ligase: birA.

The pathway described above: Biotin metabolism - Legionella antarctica
KEGG pathway lant00780
Class: Metabolism > Metabolism of cofactors and vitamins

Modules complete in this genome
Biotin biosynthesis, pimeloyl-ACP/CoA => biotin (M00123)
Pimeloyl-ACP biosynthesis, BioC-BioH pathway, malonyl-ACP => pimeloyl-ACP (M00572)
